Iron-sulfur cluster biosynthesis in Shewanella aestuarii

Class: Cofactor biosynthesis. Proteins placed by automatic annotation (unreviewed entries).

Member: cysteine desulfurase (EC 2.8.1.7). Genes: iscS (HBH39_06975, A0A6G9QK64)
  (sulfur carrier)-H + L-cysteine = (sulfur carrier)-SH + L-alanine [RHEA:43892]
